Pathway: Flagellar assembly - Streptococcus oralis
KEGG pathway sor02040
Organism: Streptococcus oralis (Prokaryotes > Bacteria > Bacilli > Streptococcus)
Projected from a reference pathway through KEGG orthologs, so not all of it need apply to this organism.
Class: Cellular Processes > Cell motility

Genes:
- SOR_1833: ABC transporter substrate-binding lipoprotein [K02424]
- rpoD (SOR_1160): RNA polymerase sigma factor RpoD (sigma-70 factor, Sigma-A) [K03086]
